Pathway: Folate transport and metabolism - Limibacterium fermenti
KEGG pathway lfg04981
Organism: Limibacterium fermenti (Prokaryotes > Bacteria > Bacteroidota > Limibacterium)
Genes are placed on KEGG's reference pathway by orthology. The organism may not use every step.
Only part of this genome's gene assignments is listed here.
Class: Organismal Systems > Digestive system

## Genes
metH (ABNK31_04200): 5-methyltetrahydrofolate--homocysteine methyltransferase [K00548; EC 2.1.1.13]
glyA (ABNK31_03185): glycine hydroxymethyltransferase [K00600; EC 2.1.2.1]
